(S)-allantoin degradation in Dictyobacter alpinus

Class: Nitrogen metabolism. Proteins placed by automatic annotation (unreviewed entries).

Sub-pathway: allantoate from (S)-allantoin
Step 1 of 1: allantoinase (EC 3.5.2.5). Genes: allB (KDA_62990, A0A402BHH3)
  (S)-allantoin + H2O = allantoate + H(+) [RHEA:17029]
